IMP biosynthesis via salvage pathway in Anaerocolumna jejuensis DSM 15929

Class: Purine metabolism. Proteins placed by automatic annotation (unreviewed entries).

Sub-pathway: IMP from hypoxanthine
Step 1 of 1: hypoxanthine phosphoribosyltransferase (EC 2.4.2.8). Genes: SAMN02745136_05230 (A0A1M7BRW1)
  GMP + diphosphate = guanine + 5-phospho-alpha-D-ribose 1-diphosphate [RHEA:25424]
  IMP + diphosphate = hypoxanthine + 5-phospho-alpha-D-ribose 1-diphosphate [RHEA:17973]
